L-serine biosynthesis in Ketogulonicigenium robustum

Class: Amino-acid biosynthesis. Proteins placed by automatic annotation (unreviewed entries).

Sub-pathway: L-serine from 3-phospho-D-glycerate
Step 1 of 3: phosphoglycerate dehydrogenase (EC 1.1.1.95); 2-oxoglutarate reductase (EC 1.1.1.399). Genes: serA (BVG79_00015, A0A1W6NWG8)
  (2R)-3-phosphoglycerate + NAD(+) = 3-phosphooxypyruvate + NADH + H(+) [RHEA:12641]
  (R)-2-hydroxyglutarate + NAD(+) = 2-oxoglutarate + NADH + H(+) [RHEA:49612]
Step 2 of 3: phosphoserine transaminase (EC 2.6.1.52). Genes: serC (BVG79_00014, A0A1W6NVW2)
  O-phospho-L-serine + 2-oxoglutarate = 3-phosphooxypyruvate + L-glutamate [RHEA:14329]
Step 3 of 3: phosphoserine phosphatase (EC 3.1.3.3). Genes: serB (BVG79_02457, A0A1W6P389)
  O-phospho-D-serine + H2O = D-serine + phosphate [RHEA:24873]
  O-phospho-L-serine + H2O = L-serine + phosphate [RHEA:21208]
